Organism: Cognatilysobacter lacus. Proteins placed by automatic annotation (unreviewed entries).

Member: phosphatidylglycerol--prolipoprotein diacylglyceryl transferase (EC 2.5.1.145). Genes: lgt (FW784_05820, A0A5D8Z876)
  L-cysteinyl-[prolipoprotein] + a 1,2-diacyl-sn-glycero-3-phospho-(1'-sn-glycerol) = an S-1,2-diacyl-sn-glyceryl-L-cysteinyl-[prolipoprotein] + sn-glycerol 1-phosphate + H(+) [RHEA:56712]

Pathway: lipoprotein biosynthesis (diacylglyceryl transfer) (protein modification) in Cognatilysobacter lacus.
